Phosphatidylglycerol biosynthesis in Lactococcus hircilactis

Class: Phospholipid metabolism. Proteins placed by automatic annotation (unreviewed entries).

Sub-pathway: phosphatidylglycerol from CDP-diacylglycerol
Step 1 of 2: CDP-diacylglycerol--glycerol-3-phosphate 1-phosphatidyltransferase (EC 2.7.8.5). Genes: pgsA (GHI93_01465, A0A7X2D0N3)
  a CDP-1,2-diacyl-sn-glycerol + sn-glycerol 3-phosphate = a 1,2-diacyl-sn-glycero-3-phospho-(1'-sn-glycero-3'-phosphate) + CMP + H(+) [RHEA:12593]
